Flp/Tad pili in Anaerococcus prevotii DSM 20548

Genome GCF_000024105.1 (Tissierellia); 1 of 12 orthologous groups present.

- TadD, Flp/Tad pilus assembly pilotin TadD, contains TPR repeats (COG5010): APRE_RS06835 (WP_015778255.1, 365 aa)
Not found in this genome: CpaA (COG4960), CpaB (COG3745), CpaC (COG4964), CpaE (COG4963), CpaF (COG4962), Flp (COG3847), RcpB (COG6008), TadB (COG4965), TadC (COG2064), TadE (COG4961), TadF (COG6007)
